Flavobacterium_sp_S1_bc01_testmultiplegenomes (TheMEMOLab/SalmonMicrobialGenomeAtlas_SMGA): Glyoxylate and dicarboxylate metabolism
Organism: Flavobacterium sp. S1
7 reactions and 8 genes.
The model file names no subsystems; reactions are grouped by the subsystem or pathway that their identifiers have in BiGG, VMH, KEGG or MetaCyc, so a group may be only a fragment of its pathway.

1. hydrogen peroxide hydrogen peroxide oxidoreductase, EC 1.11.1.21, 1.11.1.6
   2 H2O + O2 → 2 Hydrogen peroxide  (cytosol)
   Genes: Flavobacterium_sp._S1_bc01__testmultiplegenomes.RAST.CDS.328 or Flavobacterium_sp._S1_bc01__testmultiplegenomes.RAST.CDS.2319

2. 4 hydroxy 2 oxoglutarate glyoxylate lyase pyruvate forming, EC 4.1.3.16, 4.1.3.42
   4 Hydroxy 2 oxoglutarate ⇌ Pyruvate + Glyoxylate  (cytosol)
   Genes: Flavobacterium_sp._S1_bc01__testmultiplegenomes.RAST.CDS.3029 and Flavobacterium_sp._S1_bc01__testmultiplegenomes.RAST.CDS.3029

3. isocitrate glyoxylate lyase succinate forming, EC 4.1.3.1
   Isocitrate → Succinate + Glyoxylate  (cytosol)
   Genes: Flavobacterium_sp._S1_bc01__testmultiplegenomes.RAST.CDS.167

4. 10 Formyltetrahydrofolate amidohydrolase, EC 3.5.1.10
   H2O + 10-Formyltetrahydrofolate → H+ + Formate + 5,6,7,8-Tetrahydrofolate  (cytosol)
   Genes: Flavobacterium_sp._S1_bc01__testmultiplegenomes.RAST.CDS.445

5. Formate NAD plus oxidoreductase, EC 1.17.1.9, 1.2.1.2
   Nicotinamide adenine dinucleotide + Formate → CO2 + Nicotinamide adenine dinucleotide - reduced  (cytosol)
   Genes: Flavobacterium_sp._S1_bc01__testmultiplegenomes.RAST.CDS.2358

6. 2 Phosphoglycolate phosphohydrolase, EC 3.1.3.18
   H2O + 2-Phosphoglycolate → Phosphate + Glycolate  (cytosol)
   Genes: Flavobacterium_sp._S1_bc01__testmultiplegenomes.RAST.CDS.229

7. L glutamate ferredoxin oxidoreductase transaminating, EC 1.4.7.1
   2 L-Glutamate + 2 Oxidized ferredoxin ⇌ 2 H+ + 2-Oxoglutarate + L-Glutamine + 2 Reduced ferredoxin  (cytosol)
   Genes: Flavobacterium_sp._S1_bc01__testmultiplegenomes.RAST.CDS.2479